YL32 (AGStecher/OMM12-Resource): PWY-8148
Organism: Enterocloster clostridioformis
6 reactions and 1 gene.

- ATP + NAD -> H+ + ADP + NADP in the cytosol. ATP:NAD+ 2'-phosphotransferase (EC 2.7.1.23), encoded by QQQ99437_1.
- NAD + GTP -> H+ + NADP + GDP in the cytosol. NAD kinase (GTP) (EC 2.7.1.23), encoded by QQQ99437_1.
- NAD + dATP -> H+ + NADP + dADP in the cytosol. NAD kinase (dATP) (EC 2.7.1.23), encoded by QQQ99437_1.
- NAD + dGTP -> H+ + NADP + dGDP in the cytosol. NAD kinase (dGTP) (EC 2.7.1.23), encoded by QQQ99437_1.
- NAD + dCTP -> H+ + NADP + dCDP in the cytosol. NAD kinase (dCTP) (EC 2.7.1.23), encoded by QQQ99437_1.
- NAD + TTP -> H+ + NADP + dTDP in the cytosol. NAD kinase (dTTP) (EC 2.7.1.23), encoded by QQQ99437_1.